# Cellular respiration > oxidative phosphorylation > cytochrome c reductase complex > peptidase component MPP heterodimer

Organism: Secale cereale
Source: MapMan bin assignment (PLAZA 5.0)

Cellular respiration > oxidative phosphorylation > cytochrome c reductase complex > peptidase component MPP heterodimer > subunit alpha (4):
- GWHGASIY004746
- GWHGASIY015846
- GWHGASIY013654
- GWHGASIY035258

Cellular respiration > oxidative phosphorylation > cytochrome c reductase complex > peptidase component MPP heterodimer > subunit beta (2):
- GWHGASIY038121
- GWHGASIY015562

Identifier: 2.4.3.3
Parent bin: Cellular respiration > oxidative phosphorylation > cytochrome c reductase complex
Child terms with annotated genes: Cellular respiration > oxidative phosphorylation > cytochrome c reductase complex > peptidase component MPP heterodimer > subunit alpha (4); Cellular respiration > oxidative phosphorylation > cytochrome c reductase complex > peptidase component MPP heterodimer > subunit beta (2)
